A KEGG organism pathway
Organism: Pyrococcus yayanosii (Prokaryotes > Archaea > Methanobacteriota > Pyrococcus)
Derived from the reference map by orthology, which does not show that the pathway is active here.

Reactions
Benzoyl phosphate => Benzoate. Benzoyl phosphate + H2O <=> Benzoate + Orthophosphate (R01421, EC 3.6.1.7). Catalysed by acylphosphatase: PYCH_13800.
Phenol => 4-Hydroxybenzoate. 4-Hydroxybenzoate <=> Phenol + CO2 (R01238, EC 4.1.1.61). Catalysed by flavin prenyltransferase: PYCH_09390.
Benzamide => Benzoate. Benzamide + H2O <=> Benzoate + Ammonia (R05590, EC 3.5.1.4). Catalysed by amidase: PYCH_07000.

The pathway described above: Aminobenzoate degradation - Pyrococcus yayanosii
KEGG pathway pya00627
Class: Metabolism > Xenobiotics biodegradation and metabolism
